# Glycerolipid metabolism - Ralstonia pseudosolanacearum GMI1000
KEGG pathway rso00561
Organism: Ralstonia pseudosolanacearum GMI1000 (Prokaryotes > Bacteria > Betaproteobacteria > Ralstonia)
Genes are placed on KEGG's reference pathway by orthology. The organism may not use every step.
Class: Metabolism > Lipid metabolism

Reactions:
1-Acyl-sn-glycerol 3-phosphate => Phosphatidate. Phosphatidate + CoA <=> 1-Acyl-sn-glycerol 3-phosphate + Acyl-CoA (R02241, EC 2.3.1.51). Catalysed by 1-acyl-sn-glycerol-3-phosphate acyltransferase: RSc0522, plsC (RSc0680).
Glycerol => sn-Glycerol 3-phosphate. ATP + Glycerol <=> ADP + sn-Glycerol 3-phosphate (R00847, EC 2.7.1.30). Catalysed by glycerol kinase: glpK (RSc3052).
Acyl phosphate + sn-Glycerol 3-phosphate => 1-Acyl-sn-glycerol 3-phosphate. Acyl phosphate + sn-Glycerol 3-phosphate <=> 1-Acyl-sn-glycerol 3-phosphate + Orthophosphate (R12241, EC 2.3.1.275). Catalysed by acyl phosphate:glycerol-3-phosphate acyltransferase: RSc2546.
1,2-Diacyl-sn-glycerol => Phosphatidate. ATP + 1,2-Diacyl-sn-glycerol <=> ADP + Phosphatidate (R02240, EC 2.7.1.107). Catalysed by diacylglycerol kinase (ATP): dgkA (RSc2085).
D-Glyceraldehyde <=> D-Glycerate. D-Glyceraldehyde + NAD+ + H2O <=> D-Glycerate + NADH + H+ (R01752, EC 1.2.1.3). Catalysed by aldehyde dehydrogenase (NAD+): RSc2350.
D-Glycerate => 2-Phospho-D-glycerate. D-Glycerate + ATP <=> 2-Phospho-D-glycerate + ADP (R08572, EC 2.7.1.165). Catalysed by glycerate 2-kinase: ttuD1 (RSp1449), ttuD2 (RSc0486).
Glycerol <=> D-Glyceraldehyde. Glycerol + NADP+ <=> D-Glyceraldehyde + NADPH + H+ (R01041, EC 1.1.1.2). Catalysed by alcohol dehydrogenase (NADP+): RSc0632, RSp1124.
Acyl-[acyl-carrier protein] => Acyl phosphate. Acyl-[acyl-carrier protein] + Orthophosphate <=> Acyl phosphate + Acyl-carrier protein (R12240, EC 2.3.1.274). Catalysed by phosphate acyltransferase: plsX (RSc1049).
